NAD biosynthesis in Marinobacterium aestuarii ST58-10

Genome GCF_001651805.1 (Gammaproteobacteria); 6 of 9 orthologous groups present.

- NadB, Aspartate oxidase (COG0029; EC 1.4.3.16): A8C75_RS17380 (WP_067385343.1, 536 aa)
  L-aspartate + O2 = iminosuccinate + H2O2
- NadA, Quinolinate synthase (COG0379; EC 2.5.1.72): A8C75_RS07815 (WP_067380363.1, 350 aa)
  iminosuccinate + dihydroxyacetone phosphate = quinolinate + phosphate + 2 H2O + H(+)
- NadC, Nicotinate-nucleotide pyrophosphorylase (COG0157; EC 2.4.2.19): A8C75_RS05355 (WP_067379151.1, 279 aa)
  nicotinate beta-D-ribonucleotide + CO2 + diphosphate = quinolinate + 5-phospho-alpha-D-ribose 1-diphosphate + 2 H(+)
- NadD, Nicotinate mononucleotide adenylyltransferase (COG1057; EC 2.7.7.18): A8C75_RS02580 (WP_067377687.1, 222 aa)
  nicotinate beta-D-ribonucleotide + ATP + H(+) = deamido-NAD(+) + diphosphate
- NadE, NAD+ synthase (COG0171; EC 6.3.1.5): A8C75_RS21000 (WP_084784189.1, 543 aa)
  deamido-NAD(+) + NH4(+) + ATP = AMP + diphosphate + NAD(+) + H(+)
- PncC, Nicotinamide mononucleotide deamidase (COG1546; EC 3.5.1.42): A8C75_RS03040 (WP_067377940.1, 159 aa)
  beta-nicotinamide D-ribonucleotide + H2O = nicotinate beta-D-ribonucleotide + NH4(+)
Not found in this genome: PncB (COG1488), NadR (COG1056), NadR3 (COG3172)
